Haecon_GEMv04 (haecon-GEM): Protein degradation
Organism: Haemonchus contortus
34 reactions and 10 genes.

1. MAR05259
   albumin + 608 ATP + 1216 H2O => 608 ADP + 63 alanine + 27 arginine + 17 asparagine + 36 aspartate + 35 cysteine + 62 glutamate + 20 glutamine + 13 glycine + 619 H+ + 16 histidine + 9 isoleucine + 64 leucine + 60 lysine + 7 methionine + 35 phenylalanine + 608 Pi + 24 proline + 28 serine + 29 threonine + 2 tryptophan + 19 tyrosine + 43 valine  (lysosome)
   Genes: V3C99_001590 or V3C99_003376 or V3C99_003520 or V3C99_009538 or V3C99_014481 or V3C99_014710 or V3C99_014711 or V3C99_014714 or V3C99_015869

2. MAR05260
   antichymotrypsin + 422 ATP + 844 H2O => 422 ADP + 34 alanine + 16 arginine + 19 asparagine + 25 aspartate + 3 cysteine + 29 glutamate + 17 glutamine + 16 glycine + 434 H+ + 9 histidine + 20 isoleucine + 59 leucine + 26 lysine + 14 methionine + 25 phenylalanine + 422 Pi + 16 proline + 30 serine + 29 threonine + 3 tryptophan + 9 tyrosine + 24 valine  (cytosol)

3. MAR05261
   antichymotrypsin + 422 ATP + 844 H2O => 422 ADP + 34 alanine + 16 arginine + 19 asparagine + 25 aspartate + 3 cysteine + 29 glutamate + 17 glutamine + 16 glycine + 434 H+ + 9 histidine + 20 isoleucine + 59 leucine + 26 lysine + 14 methionine + 25 phenylalanine + 422 Pi + 16 proline + 30 serine + 29 threonine + 3 tryptophan + 9 tyrosine + 24 valine  (lysosome)
   Genes: V3C99_001590 or V3C99_003376 or V3C99_003520 or V3C99_009538 or V3C99_014481 or V3C99_014710 or V3C99_014711 or V3C99_014714 or V3C99_015869

4. MAR05262
   antitrypsin + 417 ATP + 834 H2O => 417 ADP + 26 alanine + 7 arginine + 19 asparagine + 24 aspartate + 3 cysteine + 32 glutamate + 18 glutamine + 24 glycine + 432 H+ + 13 histidine + 20 isoleucine + 51 leucine + 34 lysine + 10 methionine + 27 phenylalanine + 417 Pi + 19 proline + 25 serine + 30 threonine + 3 tryptophan + 6 tyrosine + 27 valine  (cytosol)

5. MAR05263
   antitrypsin + 417 ATP + 834 H2O => 417 ADP + 26 alanine + 7 arginine + 19 asparagine + 24 aspartate + 3 cysteine + 32 glutamate + 18 glutamine + 24 glycine + 432 H+ + 13 histidine + 20 isoleucine + 51 leucine + 34 lysine + 10 methionine + 27 phenylalanine + 417 Pi + 19 proline + 25 serine + 30 threonine + 3 tryptophan + 6 tyrosine + 27 valine  (lysosome)
   Genes: V3C99_001590 or V3C99_003376 or V3C99_003520 or V3C99_009538 or V3C99_014481 or V3C99_014710 or V3C99_014711 or V3C99_014714 or V3C99_015869

6. MAR05264
   apoB100 + 4560 ATP + 9120 H2O => 4560 ADP + 275 alanine + 150 arginine + 247 asparagine + 233 aspartate + 25 cysteine + 298 glutamate + 230 glutamine + 207 glycine + 4584 H+ + 115 histidine + 285 isoleucine + 533 leucine + 357 lysine + 79 methionine + 224 phenylalanine + 4560 Pi + 171 proline + 392 serine + 300 threonine + 37 tryptophan + 151 tyrosine + 252 valine  (cytosol)

7. MAR05265
   apoB100 + 4560 ATP + 9120 H2O => 4560 ADP + 275 alanine + 150 arginine + 247 asparagine + 233 aspartate + 25 cysteine + 298 glutamate + 230 glutamine + 207 glycine + 4584 H+ + 115 histidine + 285 isoleucine + 533 leucine + 357 lysine + 79 methionine + 224 phenylalanine + 4560 Pi + 171 proline + 392 serine + 300 threonine + 37 tryptophan + 151 tyrosine + 252 valine  (lysosome)
   Genes: V3C99_001590 or V3C99_003376 or V3C99_003520 or V3C99_009538 or V3C99_014481 or V3C99_014710 or V3C99_014711 or V3C99_014714 or V3C99_015869

8. MAR05266
   apo-[ACP] + 123 ATP + 246 H2O => 123 ADP + 11 alanine + 9 arginine + asparagine + 8 aspartate + 2 cysteine + 5 glutamate + 7 glutamine + 6 glycine + 123 H+ + histidine + 4 isoleucine + 20 leucine + 4 lysine + 5 methionine + 3 phenylalanine + 123 Pi + 9 proline + 8 serine + 6 threonine + 4 tyrosine + 11 valine  (cytosol)

9. MAR05267
   86 ATP + 172 H2O + mitoApo-[ACP] => 86 ADP + 3 alanine + arginine + asparagine + 13 aspartate + cysteine + 9 glutamate + 3 glutamine + 3 glycine + 100 H+ + histidine + 8 isoleucine + 10 leucine + 7 lysine + 5 methionine + 3 phenylalanine + 86 Pi + 5 proline + 3 serine + threonine + 4 tyrosine + 6 valine  (mitochondria)

10. MAR05268
   apoC1 + 82 ATP + 164 H2O => 82 ADP + 5 alanine + 4 arginine + asparagine + 4 aspartate + 8 glutamate + 3 glutamine + 3 glycine + 81 H+ + 4 isoleucine + 12 leucine + 9 lysine + 2 methionine + 4 phenylalanine + 82 Pi + 4 proline + 9 serine + 3 threonine + tryptophan + 7 valine  (cytosol)

11. MAR05269
   apoC2 + 100 ATP + 200 H2O => 100 ADP + 7 alanine + 2 arginine + asparagine + 4 aspartate + 8 glutamate + 8 glutamine + 5 glycine + 104 H+ + isoleucine + 15 leucine + 6 lysine + 3 methionine + 4 phenylalanine + 100 Pi + 5 proline + 9 serine + 10 threonine + tryptophan + 5 tyrosine + 7 valine  (cytosol)

12. MAR05270
   apoC3 + 98 ATP + 196 H2O => 98 ADP + 15 alanine + 4 arginine + 7 aspartate + 5 glutamate + 6 glutamine + 3 glycine + 100 H+ + histidine + 11 leucine + 6 lysine + 3 methionine + 4 phenylalanine + 98 Pi + 3 proline + 12 serine + 5 threonine + 3 tryptophan + 2 tyrosine + 9 valine  (cytosol)

13. MAR05271
   2673 ATP + fibrinogen + 5346 H2O => 2673 ADP + 134 alanine + 134 arginine + 138 asparagine + 176 aspartate + 48 cysteine + 186 glutamate + 110 glutamine + 262 glycine + 2747 H+ + 62 histidine + 104 isoleucine + 166 leucine + 154 lysine + 48 methionine + 98 phenylalanine + 2673 Pi + 114 proline + 278 serine + 182 threonine + 60 tryptophan + 98 tyrosine + 122 valine  (cytosol)

14. MAR05272
   2673 ATP + fibrinogen + 5346 H2O => 2673 ADP + 134 alanine + 134 arginine + 138 asparagine + 176 aspartate + 48 cysteine + 186 glutamate + 110 glutamine + 262 glycine + 2747 H+ + 62 histidine + 104 isoleucine + 166 leucine + 154 lysine + 48 methionine + 98 phenylalanine + 2673 Pi + 114 proline + 278 serine + 182 threonine + 60 tryptophan + 98 tyrosine + 122 valine  (lysosome)
   Genes: V3C99_001590 or V3C99_003376 or V3C99_003520 or V3C99_009538 or V3C99_014481 or V3C99_014710 or V3C99_014711 or V3C99_014714 or V3C99_015869

15. MAR05273
   405 ATP + 810 H2O + haptoglobin => 405 ADP + 30 alanine + 9 arginine + 21 asparagine + 25 aspartate + 12 cysteine + 25 glutamate + 17 glutamine + 31 glycine + 411 H+ + 13 histidine + 18 isoleucine + 31 leucine + 35 lysine + 5 methionine + 8 phenylalanine + 405 Pi + 21 proline + 18 serine + 22 threonine + 8 tryptophan + 21 tyrosine + 36 valine  (cytosol)

16. MAR05274
   405 ATP + 810 H2O + haptoglobin => 405 ADP + 30 alanine + 9 arginine + 21 asparagine + 25 aspartate + 12 cysteine + 25 glutamate + 17 glutamine + 31 glycine + 411 H+ + 13 histidine + 18 isoleucine + 31 leucine + 35 lysine + 5 methionine + 8 phenylalanine + 405 Pi + 21 proline + 18 serine + 22 threonine + 8 tryptophan + 21 tyrosine + 36 valine  (lysosome)
   Genes: V3C99_001590 or V3C99_003376 or V3C99_003520 or V3C99_009538 or V3C99_014481 or V3C99_014710 or V3C99_014711 or V3C99_014714 or V3C99_015869

17. MAR05275
   809 ATP + 1618 H2O + plasminogen => 809 ADP + 37 alanine + 42 arginine + 40 asparagine + 36 aspartate + 48 cysteine + 56 glutamate + 31 glutamine + 62 glycine + 810 H+ + 24 histidine + 22 isoleucine + 48 leucine + 49 lysine + 11 methionine + 21 phenylalanine + 809 Pi + 69 proline + 56 serine + 61 threonine + 19 tryptophan + 30 tyrosine + 48 valine  (cytosol)

18. MAR05276
   809 ATP + 1618 H2O + plasminogen => 809 ADP + 37 alanine + 42 arginine + 40 asparagine + 36 aspartate + 48 cysteine + 56 glutamate + 31 glutamine + 62 glycine + 810 H+ + 24 histidine + 22 isoleucine + 48 leucine + 49 lysine + 11 methionine + 21 phenylalanine + 809 Pi + 69 proline + 56 serine + 61 threonine + 19 tryptophan + 30 tyrosine + 48 valine  (lysosome)
   Genes: V3C99_001590 or V3C99_003376 or V3C99_003520 or V3C99_009538 or V3C99_014481 or V3C99_014710 or V3C99_014711 or V3C99_014714 or V3C99_015869

19. MAR05277
   621 ATP + 1242 H2O + prothrombin => 621 ADP + 42 alanine + 44 arginine + 25 asparagine + 35 aspartate + 26 cysteine + 51 glutamate + 26 glutamine + 49 glycine + 634 H+ + 13 histidine + 22 isoleucine + 51 leucine + 29 lysine + 9 methionine + 21 phenylalanine + 621 Pi + 33 proline + 38 serine + 36 threonine + 14 tryptophan + 21 tyrosine + 37 valine  (cytosol)

20. MAR05278
   621 ATP + 1242 H2O + prothrombin => 621 ADP + 42 alanine + 44 arginine + 25 asparagine + 35 aspartate + 26 cysteine + 51 glutamate + 26 glutamine + 49 glycine + 634 H+ + 13 histidine + 22 isoleucine + 51 leucine + 29 lysine + 9 methionine + 21 phenylalanine + 621 Pi + 33 proline + 38 serine + 36 threonine + 14 tryptophan + 21 tyrosine + 37 valine  (lysosome)
   Genes: V3C99_001590 or V3C99_003376 or V3C99_003520 or V3C99_009538 or V3C99_014481 or V3C99_014710 or V3C99_014711 or V3C99_014714 or V3C99_015869

21. MAR05279
   [apotransferin] + 697 ATP + 1394 H2O => 697 ADP + 61 alanine + 27 arginine + 34 asparagine + 45 aspartate + 40 cysteine + 42 glutamate + 17 glutamine + 52 glycine + 699 H+ + 19 histidine + 15 isoleucine + 65 leucine + 58 lysine + 10 methionine + 28 phenylalanine + 697 Pi + 32 proline + 41 serine + 30 threonine + 8 tryptophan + 26 tyrosine + 48 valine  (cytosol)

22. MAR05280
   [apotransferin] + 697 ATP + 1394 H2O => 697 ADP + 61 alanine + 27 arginine + 34 asparagine + 45 aspartate + 40 cysteine + 42 glutamate + 17 glutamine + 52 glycine + 699 H+ + 19 histidine + 15 isoleucine + 65 leucine + 58 lysine + 10 methionine + 28 phenylalanine + 697 Pi + 32 proline + 41 serine + 30 threonine + 8 tryptophan + 26 tyrosine + 48 valine  (lysosome)
   Genes: V3C99_001590 or V3C99_003376 or V3C99_003520 or V3C99_009538 or V3C99_014481 or V3C99_014710 or V3C99_014711 or V3C99_014714 or V3C99_015869

23. MAR05281
   apoE + 316 ATP + 632 H2O => 316 ADP + 39 alanine + 34 arginine + asparagine + 11 aspartate + 2 cysteine + 40 glutamate + 32 glutamine + 18 glycine + 320 H+ + 2 histidine + 2 isoleucine + 41 leucine + 13 lysine + 8 methionine + 4 phenylalanine + 316 Pi + 8 proline + 14 serine + 12 threonine + 8 tryptophan + 4 tyrosine + 24 valine  (cytosol)

24. MAR05282
   apoE + 316 ATP + 632 H2O => 316 ADP + 39 alanine + 34 arginine + asparagine + 11 aspartate + 2 cysteine + 40 glutamate + 32 glutamine + 18 glycine + 320 H+ + 2 histidine + 2 isoleucine + 41 leucine + 13 lysine + 8 methionine + 4 phenylalanine + 316 Pi + 8 proline + 14 serine + 12 threonine + 8 tryptophan + 4 tyrosine + 24 valine  (lysosome)
   Genes: V3C99_001590 or V3C99_003376 or V3C99_003520 or V3C99_009538 or V3C99_014481 or V3C99_014710 or V3C99_014711 or V3C99_014714 or V3C99_015869

25. MAR05283
   apoA1 + 266 ATP + 532 H2O => 266 ADP + 23 alanine + 17 arginine + 5 asparagine + 16 aspartate + 30 glutamate + 19 glutamine + 11 glycine + 273 H+ + 6 histidine + 41 leucine + 22 lysine + 4 methionine + 8 phenylalanine + 266 Pi + 10 proline + 16 serine + 12 threonine + 5 tryptophan + 7 tyrosine + 15 valine  (cytosol)

26. MAR05284
   apoA1 + 266 ATP + 532 H2O => 266 ADP + 23 alanine + 17 arginine + 5 asparagine + 16 aspartate + 30 glutamate + 19 glutamine + 11 glycine + 273 H+ + 6 histidine + 41 leucine + 22 lysine + 4 methionine + 8 phenylalanine + 266 Pi + 10 proline + 16 serine + 12 threonine + 5 tryptophan + 7 tyrosine + 15 valine  (lysosome)
   Genes: V3C99_001590 or V3C99_003376 or V3C99_003520 or V3C99_009538 or V3C99_014481 or V3C99_014710 or V3C99_014711 or V3C99_014714 or V3C99_015869

27. MAR05285
   284 ATP + 568 H2O + STAR => 284 ADP + 21 alanine + 20 arginine + 11 asparagine + 10 aspartate + 5 cysteine + 22 glutamate + 17 glutamine + 21 glycine + 277 H+ + 6 histidine + 10 isoleucine + 31 leucine + 19 lysine + 12 methionine + 6 phenylalanine + 284 Pi + 12 proline + 20 serine + 12 threonine + 5 tryptophan + 4 tyrosine + 21 valine  (lysosome)
   Genes: V3C99_001590 or V3C99_003376 or V3C99_003520 or V3C99_009538 or V3C99_014481 or V3C99_014710 or V3C99_014711 or V3C99_014714 or V3C99_015869

28. MAR05286
   192 ATP + GM2A + 384 H2O => 192 ADP + 10 alanine + 4 arginine + 3 asparagine + 9 aspartate + 8 cysteine + 11 glutamate + 4 glutamine + 13 glycine + 197 H+ + 3 histidine + 12 isoleucine + 28 leucine + 11 lysine + 4 methionine + 5 phenylalanine + 192 Pi + 19 proline + 20 serine + 10 threonine + 3 tryptophan + 4 tyrosine + 12 valine  (lysosome)
   Genes: V3C99_001590 or V3C99_003376 or V3C99_003520 or V3C99_009538 or V3C99_014481 or V3C99_014710 or V3C99_014711 or V3C99_014714 or V3C99_015869

29. MAR05287
   apocytochrome-C + 324 ATP + 648 H2O => 324 ADP + 38 alanine + 23 arginine + 5 asparagine + 14 aspartate + 6 cysteine + 15 glutamate + 7 glutamine + 28 glycine + 316 H+ + 10 histidine + 6 isoleucine + 37 leucine + 14 lysine + 14 methionine + 10 phenylalanine + 324 Pi + 26 proline + 25 serine + 10 threonine + 3 tryptophan + 14 tyrosine + 20 valine  (lysosome)
   Genes: V3C99_001590 or V3C99_003376 or V3C99_003520 or V3C99_009538 or V3C99_014481 or V3C99_014710 or V3C99_014711 or V3C99_014714 or V3C99_015869

30. MAR05288, EC 4.2.1.134
   349 ATP + glycogenin + 698 H2O => 349 ADP + 22 alanine + 12 arginine + 12 asparagine + 26 aspartate + 6 cysteine + 15 glutamate + 14 glutamine + 18 glycine + 360 H+ + 9 histidine + 12 isoleucine + 39 leucine + 18 lysine + 8 methionine + 20 phenylalanine + 349 Pi + 15 proline + 31 serine + 25 threonine + 7 tryptophan + 13 tyrosine + 28 valine  (cytosol)
   Genes: V3C99_017723
   Evidence: PMID 10395894, 10721716, 15489334, 8602861, 8661012

31. MAR05290
   apoB48 + 4562 ATP + 9124 H2O => 4562 ADP + 276 alanine + 150 arginine + 245 asparagine + 234 aspartate + 24 cysteine + 297 glutamate + 231 glutamine + 207 glycine + 4587 H+ + 114 histidine + 287 isoleucine + 536 leucine + 356 lysine + 79 methionine + 224 phenylalanine + 4562 Pi + 171 proline + 393 serine + 299 threonine + 37 tryptophan + 153 tyrosine + 250 valine  (lysosome)
   Genes: V3C99_001590 or V3C99_003376 or V3C99_003520 or V3C99_009538 or V3C99_014481 or V3C99_014710 or V3C99_014711 or V3C99_014714 or V3C99_015869

32. MAR05291
   474 ATP + 948 H2O + LPL => 474 ADP + 34 alanine + 22 arginine + 20 asparagine + 22 aspartate + 10 cysteine + 31 glutamate + 13 glutamine + 32 glycine + 470 H+ + 16 histidine + 25 isoleucine + 38 leucine + 35 lysine + 7 methionine + 21 phenylalanine + 474 Pi + 20 proline + 43 serine + 25 threonine + 9 tryptophan + 17 tyrosine + 35 valine  (lysosome)

33. MAR09817
   104 ATP + 208 H2O + thioredoxin => 104 ADP + 8 alanine + 3 asparagine + 7 aspartate + 5 cysteine + 10 glutamate + 5 glutamine + 5 glycine + 109 H+ + histidine + 4 isoleucine + 6 leucine + 12 lysine + 3 methionine + 9 phenylalanine + 104 Pi + 3 proline + 7 serine + 4 threonine + tryptophan + tyrosine + 11 valine  (cytosol)

34. MAR09818
   165 ATP + 330 H2O + mitothioredoxin => 165 ADP + 11 alanine + 9 arginine + 4 asparagine + 12 aspartate + 3 cysteine + 6 glutamate + 10 glutamine + 10 glycine + 163 H+ + 3 histidine + 9 isoleucine + 15 leucine + 11 lysine + 4 methionine + 6 phenylalanine + 165 Pi + 12 proline + 8 serine + 12 threonine + 2 tryptophan + 2 tyrosine + 17 valine  (cytosol)